Cellular responses to stimuli

Organism: Bos taurus
Source: Reactome R-BTA-8953897; GO: cellular response to stimulus (GO:0051716)

Inferred computationally, by protein orthology, from the curated human pathway; names of forms and residue numbers follow that pathway's proteins.

PMID: 15709958

Child pathways:
- Response to metal ions
- Cellular responses to mechanical stimuli
- Cellular responses to stress

Genes (sub-pathways included) (543): A0A0N4STN2, A0A3Q1LKB8, A0A3Q1LNF8, A0A3Q1LY42, A0A3Q1M066, A0A3Q1M3I6, A0A3Q1M4W9, A0A3Q1M6Y6, A0A3Q1M862, A0A3Q1M9T6, A0A3Q1MAA1, A0A3Q1MB49, A0A3Q1MBD7, A0A3Q1MCA3, A0A3Q1MEU7, A0A3Q1MJ09, A0A3Q1MKH6, A0A3Q1MKI4, A0A3Q1MN97, A0A3Q1MNG1, A0A3Q1MQ83, A0A3Q1MR28, A0A3Q1MUW5, A0A3Q1MZQ1, A0A3Q1N7K2, A0A3Q1NBC9, A0A452DI38, A0A452DJK3, AAAS, ABCC1, ABL1, ACD, ACTR10, ACTR1A, ADM, ADRM1, AJUBA, AKT1S1, ALB, ANAPC1, ANAPC10, ANAPC11, ANAPC15, ANAPC16, ANAPC2, ANAPC4, ANAPC5, ANAPC7, ANXA2, APOA1, APOB, AR, ARNT, ASF1A, ATF6, ATF6B, ATM, ATP6V0B, ATP6V0C, ATP6V0D1, ATP6V0D2, ATP6V0E1, ATP6V1A, ATP6V1B1, ATP6V1B2, ATP6V1C1, ATP6V1C2, ATP6V1E1, ATP6V1E2, ATP6V1F, ATP6V1G1, ATP6V1G2, ATP6V1G3, ATP6V1H, BACH1, BAG1, BAG2, BAG3, BLVRB, BMI1, CABIN1, CALCRL, CAMK2B, CAMK2D, CAPN2, CAPNS1, CARM1, CASTOR1, CASTOR2, CAT, CBX2, CBX4, CBX6, CCNA1, CCNA2, CCNE1, CCNE2, CCS, CDC16, CDC23, CDC26, CDC27, CDK2, CDK4, CDK6, CDKN1A, CDKN1B, CDKN2B, CDKN2C, CDKN2D, CEBPB, CHD9, CHUK, CITED2, COX1, COX2, COX3, COX4I1, COX4I2, COX5A, COX6A1, COX6A2, COX6B2, COX6C, COX7A1, COX7A2, COX7A2L, COX7C, COXFA4, CREB3, CREB3L3, CREBBP, CREBRF, CRYAB, CUL1, CUL2, CUL3, CYBA, CYBB, CYCS, DCTN1, DCTN2, DCTN3, DCTN4, DCTN6, DELE1, DEPDC5, DNAJA1, DNAJA2, DNAJA4, DNAJB1, DNAJC2, DYNC1H1, DYNC1I1, DYNC1LI1, DYNC1LI2, DYNLL1, DYNLL2, E1B7N8, E1B896, E1B975, E1BAA6, E1BDE9, E1BHL3, E1BL10, E1BL49, E1BL53, E1BLL1, E1BM22, E1BMY2, E1BPK0, EED, EEF1A1, EGLN1, EGLN2, EGLN3, EHMT1, EIF2AK1, EIF2AK3, EIF2S1, EIF2S2, EIF2S3, ELOB, ELOC, EP300, EP400, EPAS1, ERF, ERN1, ERO1A, ESR1, ETS1, ETS2, EZH2, F1MBC7, F1MCF5, F1MFJ6, F1MJU1, F1MNQ4, F1MRN2, F1MS52, F1MSS9, F1N413, F1N6G1, F2Z4E8, F2Z4G5, F6R4N7, FABP1, FBXL17, FKBP4, FKBP5, FLCN, FNIP2, FOS, FOXO3, FZR1, G3MWH4, G3MXG1, G3MXG7, G3MXL0, G3MXT2, G3MYB1, G3MZR4, G3N011, G3N080, G3N0F3, G3N0L9, G3N1G0, G3N1R5, G3N3L9, G5E6I9, G5E6T5, GNA11, GNAQ, GNB1, GNB2, GNB3, GNB4, GNB5, GNG10, GNG11, GNG12, GNG13, GNG2, GNG3, GNG4, GNG5, GNG7, GNG8, GNGT1, GNGT2, GPX1, GPX3, GPX5, GPX7, GPX8, GSK3B, GSR, H2AC12, H2AC20, H2AC21, H2AC6, H2AJ, H2AZ2, H2B, H2BC13, H2BC26, H3-3A, H3-4, H4C3, HBA, HBB, HDAC3, HDAC6, HIF1A, HIF1AN, HIF3A, HIGD1C, HIKESHI, HIRA, HM13, HMOX1, HMOX2, HSBP1, HSF1, HSP90AA1, HSP90AB1, HSPA12A, HSPA12B, HSPA13, HSPA14, HSPA1A, HSPA1L, HSPA2, HSPA4, HSPA5, HSPA6, HSPA8, HSPA9, HSPB8, HSPH1, ID1, IKBKB, IKBKE, IKBKG, ITGA5, ITGAV, ITGB1, ITGB3, JUN, KAT5, KDM6B, KEAP1, KICS2, KPTN, LAMTOR1, LAMTOR2, LAMTOR3, LAMTOR4, LAMTOR5, LIMD1, LOC101907769, LOC107131750, LOC115945173, LOC281806, LOC528006, LOC613358, LOC783202, LY96, MAFK, MAP1LC3B, MAP2K4, MAP2K6, MAP3K5, MAP4K4, MAPK1, MAPK11, MAPK14, MAPK3, MAPK7, MAPK8, MAPK9, MAPKAPK2, MAPKAPK3, MAPKAPK5, MBTPS1, MBTPS2, MED1, MINK1, MIOS, MLST8, MRE11, MT2A, MT3, MTOR, MUL1, NBN, NCF1, NCF2, NCOA1, NCOA2, NCOA6, NCOR1, NCOR2, NDC1, NFE2L2, NFKB1, NFKBIA, NOS3, NOX4, NOX5, NPLOC4, NPRL3, NR3C1, NR3C2, NUDT2, NUP107, NUP133, NUP153, NUP155, NUP160, NUP188, NUP205, NUP210, NUP214, NUP35, NUP37, NUP42, NUP43, NUP50, NUP54, NUP58, NUP62, NUP85, NUP88, NUP93, NUP98, OMA1, P2RY2, P4HB, PDE4D, PDPK1, PGR, PGRMC2, PHB2, PHC1, PHC2, PHC3, PKN2, POM121C, POT1, PPARA, PPP2CA, PPP2R1A, PPP2R1B, PRDX1, PRDX2, PRDX3, PRDX5, PRDX6, PRKAA2, PRKACA, PRKAR1A, PRKAR1B, PRKAR2A, PRKAR2B, PRKCI, PSMA1, PSMA2, PSMA3, PSMA4, PSMA5, PSMA6, PSMA7, PSMB1, PSMB2, PSMB3, PSMB4, PSMB5, PSMB6, PSMB7, PSMC1, PSMC2, PSMC3, PSMC4, PSMC5, PSMC6, PSMD1, PSMD11, PSMD12, PSMD13, PSMD14, PSMD2, PSMD3, PSMD6, PSMD7, PSMD8, PTGES3, PTPN1, RAD50, RAE1, RAMP2, RANBP2, RBBP4, RBBP7, RELA, RHEB, RING1, RNF2, RPA1, RPA2, RPA3, RPS19BP1, RPS27A, RPS6KA1, RPS6KA2, RPS6KA3, RPTOR, RRAGA, RRAGB, RRAGC, RRAGD, RXRA, SAMTOR, SCMH1, SEC13, SEH1L, SESN1, SESN2, SH3BP4, SIN3A, SIN3B, SIRT1, SIRT3, SKP1, SKP2, SLC38A9, SLC46A1, SMARCD3, SOD1, SOD2, SQSTM1, ST13, STAT1, STIP1, STOML2, SUZ12, SZT2, TBL1X, TCIRG1, TERF1, TERF2, TERF2IP, TGS1, TINF2, TLR4, TP53, TRIM21, TRPV4, TXN, TXN2, TXNRD1, TXNRD2, UBA52, UBB, UBC, UBE2C, UBE2D1, UBE2D2, UBE2D3, UBE2E1, UBE2S, UBN1, UBXN7, UFD1, VCP, WDR24, WDR59, WTIP, XPO1, YAP1, YME1L1, YWHAE